Organism: Natrialba chahannaoensis JCM 10990. Proteins placed by automatic annotation (unreviewed entries).

Sub-pathway: L-ornithine and urea from L-arginine
Step 1 of 1: arginase (EC 3.5.3.1). Genes: C482_15913 (M0AF75)
  L-arginine + H2O = urea + L-ornithine [RHEA:20569]

Pathway: urea cycle (nitrogen metabolism) in Natrialba chahannaoensis JCM 10990.
